# Protein modification > glycosylation > N-linked glycosylation > oligosaccharyl transferase (OST) complex > component OST3/6

Organism: Oryza sativa ssp. japonica
Source: MapMan bin assignment (PLAZA 5.0)

Genes assigned to this bin (1):
- LOC4333265 (probable dolichyl-diphosphooligosaccharide--protein glycosyltransferase subunit 3)

Identifier: 18.1.1.5.3
Parent bin: Protein modification > glycosylation > N-linked glycosylation > oligosaccharyl transferase (OST) complex
